Pathway: Other glycan degradation - Parabacteroides goldsteinii
KEGG pathway pgol00511
Organism: Parabacteroides goldsteinii (Prokaryotes > Bacteria > Bacteroidota > Parabacteroides)
Projected from a reference pathway through KEGG orthologs, so not all of it need apply to this organism.
Class: Metabolism > Glycan biosynthesis and metabolism

[Genes]
* K6V26_22095: exo-alpha-sialidase [K01186; EC 3.2.1.18]
* K6V26_02555: DUF4982 domain-containing protein [K01190; EC 3.2.1.23]
* K6V26_04465: beta-galactosidase [K01190; EC 3.2.1.23]
* K6V26_05155: DUF4982 domain-containing protein [K01190; EC 3.2.1.23]
* K6V26_06745: glycoside hydrolase family 2 [K01190; EC 3.2.1.23]
* K6V26_06820: glycoside hydrolase family 2 [K01190; EC 3.2.1.23]
* K6V26_06860: beta-galactosidase [K01190; EC 3.2.1.23]
* K6V26_12225: DUF4981 domain-containing protein [K01190; EC 3.2.1.23]
* K6V26_14325: DUF4981 domain-containing protein [K01190; EC 3.2.1.23]
* K6V26_16055: DUF4981 domain-containing protein [K01190; EC 3.2.1.23]
* K6V26_17140: DUF4982 domain-containing protein [K01190; EC 3.2.1.23]
* K6V26_17200: DUF4982 domain-containing protein [K01190; EC 3.2.1.23]
* K6V26_18075: glycoside hydrolase family 2 protein [K01190; EC 3.2.1.23]
* K6V26_18635: glycoside hydrolase family 2 protein [K01190; EC 3.2.1.23]
* K6V26_21950: DUF4982 domain-containing protein [K01190; EC 3.2.1.23]
* K6V26_23680: DUF4982 domain-containing protein [K01190; EC 3.2.1.23]
* K6V26_24845: discoidin domain-containing protein [K01190; EC 3.2.1.23]
* K6V26_08450: beta-N-acetylhexosaminidase [K12373; EC 3.2.1.52]
* K6V26_09700: family 20 glycosylhydrolase [K12373; EC 3.2.1.52]
* K6V26_10620: family 20 glycosylhydrolase [K12373; EC 3.2.1.52]
* K6V26_10970: family 20 glycosylhydrolase [K12373; EC 3.2.1.52]
* K6V26_12220: family 20 glycosylhydrolase [K12373; EC 3.2.1.52]
* K6V26_20455: family 20 glycosylhydrolase [K12373; EC 3.2.1.52]
* K6V26_20715: beta-N-acetylhexosaminidase [K12373; EC 3.2.1.52]
* K6V26_21625: family 20 glycosylhydrolase [K12373; EC 3.2.1.52]
* K6V26_21800: beta-N-acetylhexosaminidase [K12373; EC 3.2.1.52]
* K6V26_26300: family 20 glycosylhydrolase [K12373; EC 3.2.1.52]
* K6V26_26440: family 20 glycosylhydrolase [K12373; EC 3.2.1.52]
* K6V26_26560: beta-N-acetylhexosaminidase [K12373; EC 3.2.1.52]
* K6V26_17000: glycosyl hydrolase [K01191; EC 3.2.1.24]
* K6V26_18305: discoidin domain-containing protein [K01191; EC 3.2.1.24]
* K6V26_06795: alpha-L-fucosidase [K01206; EC 3.2.1.51]
* K6V26_18445: alpha-L-fucosidase [K01206; EC 3.2.1.51]
* K6V26_19450: alpha-L-fucosidase [K01206; EC 3.2.1.51]
* K6V26_20575: alpha-L-fucosidase [K01206; EC 3.2.1.51]
* K6V26_24270: alpha-L-fucosidase [K01206; EC 3.2.1.51]
* K6V26_26295: alpha-L-fucosidase [K01206; EC 3.2.1.51]
* K6V26_06790: glycoside hydrolase family 95 protein [K15923; EC 3.2.1.51]
* K6V26_19445: glycoside hydrolase family 95 protein [K15923; EC 3.2.1.51]
* K6V26_21940: glycoside hydrolase family 95 protein [K15923; EC 3.2.1.51]
* K6V26_24115: glycoside hydrolase family 95 protein [K15923; EC 3.2.1.51]
* K6V26_26685: glycoside hydrolase family 95 protein [K15923; EC 3.2.1.51]
* K6V26_16840: beta-glycosidase [K01201; EC 3.2.1.45]
